# MAPK8
Organism: Homo sapiens
Evidence: text mining, prediction, high-throughput screens or automatic expansion of pathway diagrams; not curated as such by hand
Identifier: P45983
Protein name: Mitogen-activated protein kinase 8

Text-mined or predicted regulation:
CDK1 (Cyclin-dependent kinase 1) acts on MAPK8 [NetworKIN; PMID 17570479]
GSK3B (Glycogen synthase kinase-3 beta) acts on MAPK8 [NetworKIN; PMID 17570479]
LIPG (Endothelial lipase) acts on MAPK8 [REACH; PMID 29234693]
TOR1A (Torsin-1A) acts on MAPK8 [REACH; PMID 29234691]
SP1 (Transcription factor Sp1) induces transcription of MAPK8 [ExTRI; PMID 14561739, 16452190, 9295358]
CEBPB (CCAAT/enhancer-binding protein beta) induces transcription of MAPK8 [ExTRI; PMID 22139077, 9743233]
DDIT3 (DNA damage-inducible transcript 3 protein) induces transcription of MAPK8 [ExTRI; PMID 18794136, 19074988]
DDIT3 (DDIT3 upstream open reading frame protein) induces transcription of MAPK8 [ExTRI; PMID 18794136, 19074988]
ELF4 (ETS-related transcription factor Elf-4) induces transcription of MAPK8 [ExTRI; PMID 17875713, 21465527]
IRF1 (Interferon regulatory factor 1) induces transcription of MAPK8 [ExTRI; PMID 19056926, 22182512]
JUND (Transcription factor JunD) induces transcription of MAPK8 [ExTRI; PMID 12226747, 21734453]
NR2C2 (Nuclear receptor subfamily 2 group C member 2) induces transcription of MAPK8 [ExTRI; PMID 12169272, 16157589]
TBP (TATA-box-binding protein) induces transcription of MAPK8 [ExTRI; PMID 17074809, 19620725]
ARID3B (AT-rich interactive domain-containing protein 3B) induces transcription of MAPK8 [ExTRI; PMID 19620725]
ATF3 (Cyclic AMP-dependent transcription factor ATF-3) induces transcription of MAPK8 [ExTRI; PMID 12832543]
ESR1 (Estrogen receptor) induces transcription of MAPK8 [ExTRI, PAZAR, DoRothEA confidence D; PMID 10037172]
ESR2 (Estrogen receptor beta) induces transcription of MAPK8 [ExTRI; PMID 18607069]
ETS2 (Protein C-ets-2) induces transcription of MAPK8 [ExTRI; PMID 15590657]
EZH2 (Histone-lysine N-methyltransferase EZH2) induces transcription of MAPK8 [ExTRI; PMID 23255093]
FOSL1 (Fos-related antigen 1) induces transcription of MAPK8 [ExTRI; PMID 20353950]
FOXO3 (Forkhead box protein O3) induces transcription of MAPK8 [ExTRI; PMID 24134840]
GATA6 (Transcription factor GATA-6) induces transcription of MAPK8 [ExTRI; PMID 22182512]
GCM1 (Chorion-specific transcription factor GCMa) induces transcription of MAPK8 [ExTRI; PMID 19289495]
HES1 (Transcription factor HES-1) induces transcription of MAPK8 [ExTRI; PMID 22302822]
JUNB (Transcription factor JunB) induces transcription of MAPK8 [ExTRI; PMID 9889198]
KAT7 (Histone acetyltransferase KAT7) induces transcription of MAPK8 [ExTRI; PMID 20813260]
KLF9 (Krueppel-like factor 9) induces transcription of MAPK8 [ExTRI; PMID 11953011]
MYC (Myc proto-oncogene protein) induces transcription of MAPK8 [ExTRI; PMID 20573831]
NFATC1 (Nuclear factor of activated T-cells, cytoplasmic 1) induces transcription of MAPK8 [GEREDB; PMID 19661463]
NFATC2 (Nuclear factor of activated T-cells, cytoplasmic 2) induces transcription of MAPK8 [ExTRI; PMID 15743762]
NFE2L2 (Nuclear factor erythroid 2-related factor 2) induces transcription of MAPK8 [ExTRI; PMID 23775080]
NR0B2 (Nuclear receptor subfamily 0 group B member 2) induces transcription of MAPK8 [ExTRI; PMID 21719561]
RELA (Transcription factor p65) induces transcription of MAPK8 [ExTRI; PMID 21350211]
SP3 (Transcription factor Sp3) induces transcription of MAPK8 [ExTRI; PMID 16452190]
SSRP1 (FACT complex subunit SSRP1) induces transcription of MAPK8 [ExTRI; PMID 10383449]
STAT3 (Signal transducer and activator of transcription 3) induces transcription of MAPK8 [ExTRI; PMID 10727406]
STAT5A (Signal transducer and activator of transcription 5A) induces transcription of MAPK8 [GEREDB; PMID 19665449]
TBPL2 (TATA box-binding protein-like 2) induces transcription of MAPK8 [ExTRI; PMID 19932085]
TFAP4 (Transcription factor AP-4) induces transcription of MAPK8 [ExTRI; PMID 21719561]
VSX2 (Visual system homeobox 2) induces transcription of MAPK8 [ExTRI; PMID 18457359]
Transcription factors without a cited paper, each regulates transcription of MAPK8: CEBPA, CTCF, ETS1, FOS, FOXA1, GATA2, GATA3, HNF4A, MITF, RUNX1, TFAP2C [PAZAR, DoRothEA confidence D]; EGR1 [JASPAR, PAZAR, DoRothEA confidence C]; HMBOX1, MAFG, NFE2L1, OTX2, ZNF639, ZNF644, ZNF766 [ReMap, DoRothEA confidence D]
Phosphorylation at Ser155 by DYRK1B [PhosphoNetworks]
Phosphorylation at Thr183 by PRKCZ [NCI-PID; PMID 10962008, 17646398, 18667433, 8702918]; RAC1 [NCI-PID; PMID 10930450, 12213839, 18426980]; CDC42 [NCI-PID; PMID 10930450, 12213839, 18426980]; PRKCB [NCI-PID; PMID 12917261, 9891069]; NR3C1 [NCI-PID; PMID 10974006]; MAP3K1 [NCI-PID; PMID 15757900]; MAP2K6 [NCI-PID; PMID 10882101]; PRKCQ [NCI-PID; PMID 16210616]; RALA [NCI-PID; PMID 15538382]; RALB [NCI-PID; PMID 15538382]; BTK [NCI-PID; PMID 9108083]; SDC2 [NCI-PID; PMID 15936998]; HGF [BEL-Large-Corpus; PMID 17667909]; LIPG [REACH; PMID 29234693]; ERN1 [REACH; PMID 27009865]; TOR1A [REACH; PMID 29234691]; CDK1 [KEA; PMID 17570479]; MAPK9 [KEA; PMID 17570479]; MAPK3 [PhosphoNetworks]
Phosphorylation at Tyr185 by PRKCZ [NCI-PID; PMID 10962008, 17646398, 18667433, 8702918]; RAC1 [NCI-PID; PMID 10930450, 12213839, 18426980]; CDC42 [NCI-PID; PMID 10930450, 12213839, 18426980]; PRKCB [NCI-PID; PMID 12917261, 9891069]; NR3C1 [NCI-PID; PMID 10974006]; MAP3K1 [NCI-PID; PMID 15757900]; MAP2K6 [NCI-PID; PMID 10882101]; PRKCQ [NCI-PID; PMID 16210616]; RALA [NCI-PID; PMID 15538382]; RALB [NCI-PID; PMID 15538382]; BTK [NCI-PID; PMID 9108083]; SDC2 [NCI-PID; PMID 15936998]; ERN1 [REACH; PMID 27009865]; DYRK1B [PhosphoNetworks]
Phosphorylation at Thr258 by PRKAA2 [PhosphoNetworks]
Phosphorylation at Tyr259 by MAP2K4 [PhosphoNetworks]; DYRK1B [PhosphoNetworks]; FGFR4 [PhosphoNetworks]
Phosphorylation at Ser307 by MAPK8 [REACH; PMID 25623542]
Phosphorylation at Thr367 by ACVR1B [PhosphoNetworks]; MYLK2 [PhosphoNetworks]
Phosphorylation at Ser377 by PRKCZ [NCI-PID; PMID 10962008, 8702918]; GSK3B [KEA; PMID 17570479]; MAPK7 [PhosphoNetworks]